DTTP biosynthesis in Kosakonia cowanii JCM 10956 = DSM 18146

Class: Pyrimidine metabolism. Proteins placed by automatic annotation (unreviewed entries).

Member: thymidylate synthase (EC 2.1.1.45). Genes: thyA (BWI95_05670, A0A807LF83)
  dUMP + (6R)-5,10-methylene-5,6,7,8-tetrahydrofolate = 7,8-dihydrofolate + dTMP [RHEA:12104]
